# Arachidonic acid metabolism - Petaurus breviceps papuanus (sugar glider)
KEGG pathway pbrv00590
Organism: Petaurus breviceps papuanus (sugar glider) (Eukaryotes > Animals > Mammals > other Metatheria)
Genes are placed on KEGG's reference pathway by orthology. The organism may not use every step.
Class: Metabolism > Lipid metabolism

[Reactions]
* Phosphatidylcholine <=> Arachidonate. Phosphatidylcholine + H2O <=> 1-Acyl-sn-glycero-3-phosphocholine + Arachidonate (R01317, EC 3.1.1.4). Catalysed by phospholipase B1, membrane-associated: PLB1 (138148986); cytosolic phospholipase A2: PLA2G4A (138151014), PLA2G4C (138173316), PLA2G4B (138175426), PLA2G4E (138175432), PLA2G4D (138175433), PLA2G4F (138175434); calcium-independent phospholipase A2: PLA2G6 (138156676).
* Arachidonate => Prostaglandin G2. Arachidonate + 2 Oxygen <=> Prostaglandin G2 (R01590, EC 1.14.99.1). Catalysed by prostaglandin-endoperoxide synthase 1: 138150362; prostaglandin-endoperoxide synthase 2: PTGS2 (138151013).
* Prostaglandin G2 => Prostaglandin H2. Prostaglandin H2 + Acceptor + H2O <=> Prostaglandin G2 + Reduced acceptor (R00073, EC 1.14.99.1). Catalysed by prostaglandin-endoperoxide synthase 1: 138150362; prostaglandin-endoperoxide synthase 2: PTGS2.
* Prostaglandin F2alpha => 15-Keto-prostaglandin F2alpha. Prostaglandin F2alpha + NAD+ <=> 15-Keto-prostaglandin F2alpha + NADH + H+ (R02683, EC 1.1.1.141). Catalysed by 15-hydroxyprostaglandin dehydrogenase (NAD): HPGD (138167772).
* Prostaglandin H2 <=> Prostaglandin E2 (R02265, EC 5.3.99.3). Catalysed by microsomal prostaglandin-E synthase 2: PTGES2 (138147175); microsomal prostaglandin-E synthase 1: PTGES (138147118); cytosolic prostaglandin-E synthase: PTGES3 (138154840).
* Prostaglandin E2 => (5Z,13E)-11alpha-Hydroxy-9,15-dioxoprost-5,13-dienoate. Prostaglandin E2 + NAD+ <=> (5Z,13E)-11alpha-Hydroxy-9,15-dioxoprost-5,13-dienoate + NADH + H+ (R02580, EC 1.1.1.141). Catalysed by 15-hydroxyprostaglandin dehydrogenase (NAD): HPGD.
* (5Z,13E)-11alpha-Hydroxy-9,15-dioxoprost-5,13-dienoate => (5Z)-11alpha-Hydroxy-9,15-dioxoprostanoate. (5Z)-11alpha-Hydroxy-9,15-dioxoprostanoate + NAD+ <=> (5Z,13E)-11alpha-Hydroxy-9,15-dioxoprost-5,13-dienoate + NADH + H+ (R04556, EC 1.3.1.48). Catalysed by prostaglandin reductase 3: PTGR3 (138166511).
* (5Z,13E)-11alpha-Hydroxy-9,15-dioxoprost-5,13-dienoate => (5Z)-11alpha-Hydroxy-9,15-dioxoprostanoate. (5Z)-11alpha-Hydroxy-9,15-dioxoprostanoate + NADP+ <=> (5Z,13E)-11alpha-Hydroxy-9,15-dioxoprost-5,13-dienoate + NADPH + H+ (R04557, EC 1.3.1.48). Catalysed by prostaglandin reductase 3: PTGR3.
* Prostaglandin E2 => Prostaglandin F2alpha. Prostaglandin F2alpha + NADP+ <=> Prostaglandin E2 + NADPH + H+ (R02581, EC 1.1.1.184). Catalysed by carbonyl reductase 2: 138142867.
* Prostaglandin H2 <=> Prostaglandin D2 (R02266, EC 5.3.99.2). Catalysed by prostaglandin-H2 D-isomerase: PTGDS (138176714); prostaglandin-H2 D-isomerase / glutathione transferase: HPGDS (138166075).
* Prostaglandin D2 => 11-epi-Prostaglandin F2alpha. 11-epi-Prostaglandin F2alpha + NADP+ <=> Prostaglandin D2 + H+ + NADPH (R02799, EC 1.1.1.188). Catalysed by aldo-keto reductase family 1 member C3: 138165825.
* Prostaglandin H2 <=> Prostaglandin I2 (R02267, EC 5.3.99.4). Catalysed by prostacyclin synthase: PTGIS (138149387).
* Prostaglandin H2 <=> Thromboxane A2 (R02268, EC 5.3.99.5). Catalysed by thromboxane-A synthase: TBXAS1 (138160661).
* Prostaglandin H2 => Prostaglandin F2alpha. Thioredoxin + Prostaglandin H2 <=> Thioredoxin disulfide + Prostaglandin F2alpha (R09506, EC 1.11.1.20). Catalysed by prostamide/prostaglandin F2alpha synthase: PRXL2B (138154218).
* Arachidonate => 15(S)-HPETE. Arachidonate + Oxygen <=> 15(S)-HPETE (R01593, EC 1.13.11.33). Catalysed by arachidonate 15-lipoxygenase: 138142170; arachidonate 15-lipoxygenase (second type) / 8-lipoxygenase (S-type): 138174025.
* 15(S)-HPETE => (15S)-15-Hydroxy-5,8,11-cis-13-trans-eicosatetraenoate. 2 Glutathione + 15(S)-HPETE <=> Glutathione disulfide + (15S)-15-Hydroxy-5,8,11-cis-13-trans-eicosatetraenoate + H2O (R07035, EC 1.11.1.12). Catalysed by phospholipid-hydroperoxide glutathione peroxidase: GPX4 (138172311).
* Arachidonate => 5(S)-HPETE. Arachidonate + Oxygen <=> 5(S)-HPETE (R01595, EC 1.13.11.34). Catalysed by arachidonate 5-lipoxygenase: ALOX5 (138148582).
* 5(S)-HPETE => Leukotriene A4. 5(S)-HPETE <=> Leukotriene A4 + H2O (R03058, EC 1.13.11.34). Catalysed by arachidonate 5-lipoxygenase: ALOX5.
* Leukotriene A4 => Leukotriene B4. Leukotriene A4 + H2O <=> Leukotriene B4 (R03057, EC 3.3.2.6). Catalysed by leukotriene-A4 hydrolase: LTA4H (138166710).
* Leukotriene B4 => 12-Keto-leukotriene B4. Leukotriene B4 + NAD+ <=> 12-Keto-leukotriene B4 + H+ + NADH (R03863, EC 1.3.1.48). Catalysed by prostaglandin reductase 3: PTGR3.
* Leukotriene B4 => 12-Keto-leukotriene B4. Leukotriene B4 + NADP+ <=> 12-Keto-leukotriene B4 + H+ + NADPH (R03864, EC 1.3.1.48). Catalysed by prostaglandin reductase 3: PTGR3.
* Leukotriene A4 => Leukotriene C4. Leukotriene A4 + Glutathione <=> Leukotriene C4 (R03059, EC 4.4.1.20). Catalysed by leukotriene-C4 synthase: LTC4S (138153547).
* Leukotriene C4 => Leukotriene D4. Leukotriene C4 + H2O <=> Leukotriene D4 + L-Glutamate (R09875, EC 3.4.19.14). Catalysed by gamma-glutamyltranspeptidase / glutathione hydrolase / leukotriene-C4 hydrolase: 138167736, GGT5 (138167741).
* 5(S)-HPETE => 5(S)-HETE. 2 Glutathione + 5(S)-HPETE <=> Glutathione disulfide + 5(S)-HETE + H2O (R07034, EC 1.11.1.12). Catalysed by phospholipid-hydroperoxide glutathione peroxidase: GPX4.
* Arachidonate => 12(S)-HPETE. Arachidonate + Oxygen <=> 12(S)-HPETE (R01596, EC 1.13.11.31). Catalysed by arachidonate 12-lipoxygenase: 138142176.
* 12(S)-HPETE <=> Hepoxilin A3 (R07039, EC 5.4.4.7). Catalysed by hydroperoxy icosatetraenoate dehydratase/isomerase: ALOXE3 (138173993).
* 12(S)-HPETE <=> Hepoxilin B3 (R07040, EC 5.4.4.7). Catalysed by hydroperoxy icosatetraenoate dehydratase/isomerase: ALOXE3.
* 12(S)-HPETE => 12(S)-HETE. 2 Glutathione + 12(S)-HPETE <=> Glutathione disulfide + 12(S)-HETE + H2O (R13043, EC 1.11.1.12). Catalysed by phospholipid-hydroperoxide glutathione peroxidase: GPX4.
* 12(S)-HPETE => 12-OxoETE. 12(S)-HPETE <=> 12-OxoETE + H2O (R13045, EC 4.2.1.152). Catalysed by hydroperoxy icosatetraenoate dehydratase/isomerase: ALOXE3.
* Arachidonate => 12(R)-HPETE. Arachidonate + Oxygen <=> 12(R)-HPETE (R07038, EC 1.13.11.-). Catalysed by arachidonate 12-lipoxygenase (R-type): ALOX12B (138173992).
* 12(R)-HPETE => 12-OxoETE. 12(R)-HPETE <=> 12-OxoETE + H2O (R13044, EC 4.2.1.152). Catalysed by hydroperoxy icosatetraenoate dehydratase/isomerase: ALOXE3.
* Arachidonate => 20-HETE. Arachidonate + [Reduced NADPH---hemoprotein reductase] + Oxygen <=> 20-HETE + [Oxidized NADPH---hemoprotein reductase] + H2O (R07041, EC 1.14.14.80). Catalysed by long-chain fatty acid omega-monooxygenase: CYP2U1 (138166393).
* Arachidonate => 19(S)-HETE. Arachidonate + [Reduced NADPH---hemoprotein reductase] + Oxygen <=> 19(S)-HETE + [Oxidized NADPH---hemoprotein reductase] + H2O (R07046, EC 1.14.14.80, 1.14.14.-). Catalysed by cytochrome P450 family 2 subfamily E1: 138148560; long-chain fatty acid omega-monooxygenase: CYP2U1; cytochrome P450 family 2 subfamily C19: 138168697.
* Arachidonate => 14,15-EET. Arachidonate + Oxygen + NADPH + H+ <=> 14,15-EET + NADP+ + H2O (R07048, EC 1.14.14.1, 1.14.14.-). Catalysed by cytochrome P450 family 2 subfamily B: 138154621; cytochrome P450 family 2 subfamily B6: 138153845.
* 14,15-EET => 14,15-DHET. 14,15-EET + H2O <=> 14,15-DHET (R07108, EC 3.3.2.10). Catalysed by soluble epoxide hydrolase / lipid-phosphate phosphatase: EPHX2 (138149082).
* Arachidonate => 11,12-EET. Arachidonate + Oxygen + NADPH + H+ <=> 11,12-EET + NADP+ + H2O (R07050, EC 1.14.14.1, 1.14.14.-). Catalysed by cytochrome P450 family 2 subfamily B: 138154621; cytochrome P450 family 2 subfamily B6: 138153845.
* 11,12-EET => 11,12-DHET. 11,12-EET + H2O <=> 11,12-DHET (R07109, EC 3.3.2.10). Catalysed by soluble epoxide hydrolase / lipid-phosphate phosphatase: EPHX2.
* Arachidonate => 8,9-EET. Arachidonate + Oxygen + NADPH + H+ <=> 8,9-EET + NADP+ + H2O (R07051, EC 1.14.14.1, 1.14.14.-). Catalysed by cytochrome P450 family 2 subfamily B: 138154621; cytochrome P450 family 2 subfamily B6: 138153845.
* 8,9-EET => 8,9-DHET. 8,9-EET + H2O <=> 8,9-DHET (R07110, EC 3.3.2.10). Catalysed by soluble epoxide hydrolase / lipid-phosphate phosphatase: EPHX2.
* Arachidonate => 5,6-EET. Arachidonate + Oxygen + NADPH + H+ <=> 5,6-EET + NADP+ + H2O (R07052, EC 1.14.14.1, 1.14.14.-). Catalysed by cytochrome P450 family 2 subfamily B: 138154621; cytochrome P450 family 2 subfamily B6: 138153845.
* 5,6-EET => 5,6-DHET. 5,6-EET + H2O <=> 5,6-DHET (R07111, EC 3.3.2.10). Catalysed by soluble epoxide hydrolase / lipid-phosphate phosphatase: EPHX2.
* Arachidonate => 8(S)-HPETE. Arachidonate + Oxygen <=> 8(S)-HPETE (R07053, EC 1.13.11.-). Catalysed by arachidonate 15-lipoxygenase (second type) / 8-lipoxygenase (S-type): 138174025.
